L-lysine biosynthesis via DAP pathway in Aeromicrobium flavum

Class: Amino-acid biosynthesis. Proteins placed by automatic annotation (unreviewed entries).

Sub-pathway: (S)-tetrahydrodipicolinate from L-aspartate
Step 1 of 4: aspartate kinase (EC 2.7.2.4). Genes: AFL01nite_12360 (A0A512HTY5)
  L-aspartate + ATP = 4-phospho-L-aspartate + ADP [RHEA:23776]
Step 2 of 4: aspartate-semialdehyde dehydrogenase (EC 1.2.1.11). Genes: asd (AFL01nite_12370, A0A512HU31)
  L-aspartate 4-semialdehyde + phosphate + NADP(+) = 4-phospho-L-aspartate + NADPH + H(+) [RHEA:24284]
Step 3 of 4: 4-hydroxy-tetrahydrodipicolinate synthase (EC 4.3.3.7). Genes: dapA2 (AFL01nite_22860, A0A512HX01)
  L-aspartate 4-semialdehyde + pyruvate = (2S,4S)-4-hydroxy-2,3,4,5-tetrahydrodipicolinate + H2O + H(+) [RHEA:34171]
Step 4 of 4: 4-hydroxy-tetrahydrodipicolinate reductase (EC 1.17.1.8). Genes: dapB (AFL01nite_22750, A0A512HWX0)
  (S)-2,3,4,5-tetrahydrodipicolinate + NAD(+) + H2O = (2S,4S)-4-hydroxy-2,3,4,5-tetrahydrodipicolinate + NADH + H(+) [RHEA:35323]
  (S)-2,3,4,5-tetrahydrodipicolinate + NADP(+) + H2O = (2S,4S)-4-hydroxy-2,3,4,5-tetrahydrodipicolinate + NADPH + H(+) [RHEA:35331]

Sub-pathway: LL-2,6-diaminopimelate from (S)-tetrahydrodipicolinate (succinylase route)
Step 1 of 3: 2,3,4,5-tetrahydropyridine-2,6-dicarboxylate N-succinyltransferase (EC 2.3.1.117). Genes: dapD (AFL01nite_19590, A0A512HW04)
  (S)-2,3,4,5-tetrahydrodipicolinate + succinyl-CoA + H2O = (S)-2-succinylamino-6-oxoheptanedioate + CoA [RHEA:17325]

Sub-pathway: DL-2,6-diaminopimelate from LL-2,6-diaminopimelate
Step 1 of 1: diaminopimelate epimerase (EC 5.1.1.7). Genes: dapF (AFL01nite_01540, A0A512HQU5)
  (2S,6S)-2,6-diaminopimelate = meso-2,6-diaminopimelate [RHEA:15393]

Sub-pathway: L-lysine from DL-2,6-diaminopimelate
Step 1 of 1: diaminopimelate decarboxylase (EC 4.1.1.20). Genes: lysA (AFL01nite_24130, A0A512HXA5)
  meso-2,6-diaminopimelate + H(+) = L-lysine + CO2 [RHEA:15101]
